Pathway: procaine pharmacodynamics pathway
Species: Ictidomys tridecemlineatus
Database: Rat Genome Database Pathway Ontology annotations
Description: The pathway of procaine-target interaction and of the biochemical or physiological responses to drug. Genetic variations can cause differences in the response of the organism to the drug.
Identifier: PW:0001857
Parent terms: is a procaine drug pathway
Evidence codes: ISO sequence orthology

Genes annotated directly: ISO from SMPDB (30):
Pcsk2, Cacna2d2, Atp1a3, LOC101966280, Scn10a, Cacna1a, Atp1b4, Atp1b1, Kcnd2, Scn1b, Fxyd2, Drd1, Htr1a, LOC101966570, Oprm1, Slc6a4, Cacnb1, Adra1a, Atp1b2, Grin2a, Chrnb2, Atp1b3, Kcnip2, Grin1, Atp1a1,
Slc6a3, Pomc, Chrna4, Grin3a, Slc6a2
